Terpenoid backbone biosynthesis - Blautia hansenii
KEGG pathway bhan00900
Organism: Blautia hansenii (Prokaryotes > Bacteria > Clostridia > Blautia)
Derived from the reference map by orthology, which does not show that the pathway is active here.
Class: Metabolism > Metabolism of terpenoids and polyketides

[C5 isoprenoid biosynthesis, non-mevalonate pathway (module M00096, partly present)]
1. D-Glyceraldehyde 3-phosphate + Pyruvate <=> 1-Deoxy-D-xylulose 5-phosphate. Pyruvate + D-Glyceraldehyde 3-phosphate <=> 1-Deoxy-D-xylulose 5-phosphate + CO2 (R05636, EC 2.2.1.7). Catalysed by 1-deoxy-D-xylulose-5-phosphate synthase: dxs (CGC63_10660).
2. 1-Deoxy-D-xylulose 5-phosphate => 2-C-Methyl-D-erythritol 4-phosphate. 2-C-Methyl-D-erythritol 4-phosphate + NADP+ <=> 1-Deoxy-D-xylulose 5-phosphate + NADPH + H+ (R05688, EC 1.1.1.267). Catalysed by 1-deoxy-D-xylulose-5-phosphate reductoisomerase: CGC63_08605.
3. 2-C-Methyl-D-erythritol 4-phosphate => 4-(Cytidine 5'-diphospho)-2-C-methyl-D-erythritol. 2-C-Methyl-D-erythritol 4-phosphate + CTP <=> 4-(Cytidine 5'-diphospho)-2-C-methyl-D-erythritol + Diphosphate (R05633, EC 2.7.7.60). Catalysed by 2-C-methyl-D-erythritol 4-phosphate cytidylyltransferase: ispD (CGC63_03720).
4. 4-(Cytidine 5'-diphospho)-2-C-methyl-D-erythritol => 2-Phospho-4-(cytidine 5'-diphospho)-2-C-methyl-D-erythritol. 4-(Cytidine 5'-diphospho)-2-C-methyl-D-erythritol + ATP <=> 2-Phospho-4-(cytidine 5'-diphospho)-2-C-methyl-D-erythritol + ADP (R05634, EC 2.7.1.148). Catalysed by 4-diphosphocytidyl-2-C-methyl-D-erythritol kinase: CGC63_01750.
5. 2-Phospho-4-(cytidine 5'-diphospho)-2-C-methyl-D-erythritol => 2-C-Methyl-D-erythritol 2,4-cyclodiphosphate. 2-Phospho-4-(cytidine 5'-diphospho)-2-C-methyl-D-erythritol <=> 2-C-Methyl-D-erythritol 2,4-cyclodiphosphate + CMP (R05637, EC 4.6.1.12). Catalysed by 2-C-methyl-D-erythritol 2,4-cyclodiphosphate synthase: CGC63_05510.
6. 2-C-Methyl-D-erythritol 2,4-cyclodiphosphate => 1-Hydroxy-2-methyl-2-butenyl 4-diphosphate. 2-C-Methyl-D-erythritol 2,4-cyclodiphosphate + 2 Reduced ferredoxin <=> 1-Hydroxy-2-methyl-2-butenyl 4-diphosphate + H2O + 2 Oxidized ferredoxin (R08689, EC 1.17.7.1). Catalysed by (E)-4-hydroxy-3-methylbut-2-enyl-diphosphate synthase: CGC63_12540. Alternatively: 1-Hydroxy-2-methyl-2-butenyl 4-diphosphate + H2O + Oxidized flavodoxin <=> 2-C-Methyl-D-erythritol 2,4-cyclodiphosphate + Reduced flavodoxin (R10859, EC 1.17.7.3). Catalysed by (E)-4-hydroxy-3-methylbut-2-enyl-diphosphate synthase: CGC63_12540.
7. 1-Hydroxy-2-methyl-2-butenyl 4-diphosphate => Isopentenyl diphosphate. 1-Hydroxy-2-methyl-2-butenyl 4-diphosphate + 2 Reduced ferredoxin + 2 H+ <=> Isopentenyl diphosphate + 2 Oxidized ferredoxin + H2O (R05884, EC 1.17.7.4). Catalysed by 4-hydroxy-3-methylbut-2-en-1-yl diphosphate reductase: ispH (CGC63_06590).
8. Isopentenyl diphosphate <=> Dimethylallyl diphosphate. Reaction R01123. No gene is listed for this step.

[C10-C20 isoprenoid biosynthesis, bacteria (module M00364, partly present)]
1. Dimethylallyl diphosphate + Isopentenyl diphosphate => Geranyl diphosphate. Dimethylallyl diphosphate + Isopentenyl diphosphate <=> Diphosphate + Geranyl diphosphate (R01658, EC 2.5.1.1). Catalysed by geranylgeranyl diphosphate synthase, type II: CGC63_10665.
2. Geranyl diphosphate + Isopentenyl diphosphate => trans,trans-Farnesyl diphosphate. Geranyl diphosphate + Isopentenyl diphosphate <=> Diphosphate + trans,trans-Farnesyl diphosphate (R02003, EC 2.5.1.10). Catalysed by geranylgeranyl diphosphate synthase, type II: CGC63_10665.
3. trans,trans-Farnesyl diphosphate + Isopentenyl diphosphate => Geranylgeranyl diphosphate. trans,trans-Farnesyl diphosphate + Isopentenyl diphosphate <=> Diphosphate + Geranylgeranyl diphosphate (R02061, EC 2.5.1.29). Catalysed by geranylgeranyl diphosphate synthase, type II: CGC63_10665.

[Further reactions]
1-Hydroxy-2-methyl-2-butenyl 4-diphosphate => Dimethylallyl diphosphate. Dimethylallyl diphosphate + 2 Oxidized ferredoxin + H2O <=> 1-Hydroxy-2-methyl-2-butenyl 4-diphosphate + 2 Reduced ferredoxin + 2 H+ (R08210, EC 1.17.7.4). Catalysed by 4-hydroxy-3-methylbut-2-en-1-yl diphosphate reductase: ispH.
trans,trans-Farnesyl diphosphate => di-trans,poly-cis-Undecaprenyl diphosphate. trans,trans-Farnesyl diphosphate + 8 Isopentenyl diphosphate <=> di-trans,poly-cis-Undecaprenyl diphosphate + 8 Diphosphate (R06447, EC 2.5.1.31). Catalysed by undecaprenyl diphosphate synthase: CGC63_08615.
